A KEGG organism pathway
Organism: Ruminococcus bovis (Prokaryotes > Bacteria > Clostridia > Ruminococcus)
Projected from a reference pathway through KEGG orthologs, so not all of it need apply to this organism.

## Reaction sequence 1 (genes listed for only part of it)
(1) Triacylglycerol => 1,2-Diacyl-sn-glycerol. Triacylglycerol + H2O <=> 1,2-Diacyl-sn-glycerol + Fatty acid (R02250, EC 3.1.1.3). Catalysed by triacylglycerol lipase: E5Z56_01605.
(2) 1,2-Diacyl-sn-glycerol => 1-Acylglycerol. 1,2-Diacyl-sn-glycerol + H2O <=> 1-Acylglycerol + Fatty acid (R02687, EC 3.1.1.3). Catalysed by triacylglycerol lipase: E5Z56_01605.
(3) 1-Acylglycerol => Glycerol. Reaction R01351. No gene is listed for this step.

## Further reactions
- 1-Acyl-sn-glycerol 3-phosphate => Phosphatidate. Phosphatidate + CoA <=> 1-Acyl-sn-glycerol 3-phosphate + Acyl-CoA (R02241, EC 2.3.1.51). Catalysed by 1-acyl-sn-glycerol-3-phosphate acyltransferase: E5Z56_11360.
- Acyl phosphate + sn-Glycerol 3-phosphate => 1-Acyl-sn-glycerol 3-phosphate. Acyl phosphate + sn-Glycerol 3-phosphate <=> 1-Acyl-sn-glycerol 3-phosphate + Orthophosphate (R12241, EC 2.3.1.275). Catalysed by acyl phosphate:glycerol-3-phosphate acyltransferase: plsY (E5Z56_08230).
- 1,2-Diacyl-sn-glycerol => Phosphatidate. ATP + 1,2-Diacyl-sn-glycerol <=> ADP + Phosphatidate (R02240, EC 2.7.1.107). Catalysed by diacylglycerol kinase (ATP): E5Z56_00365.
- 1,2-Diacyl-sn-glycerol => 3-D-Glucosyl-1,2-diacylglycerol. UDP-glucose + 1,2-Diacyl-sn-glycerol <=> UDP + 3-D-Glucosyl-1,2-diacylglycerol (R02689, EC 2.4.1.315). Catalysed by processive 1,2-diacylglycerol beta-glucosyltransferase: E5Z56_05775.
- 3-D-Glucosyl-1,2-diacylglycerol => Diglucosyldiacylglycerol. 3-D-Glucosyl-1,2-diacylglycerol + UDP-glucose <=> Diglucosyldiacylglycerol + UDP (R04377, EC 2.4.1.315). Catalysed by processive 1,2-diacylglycerol beta-glucosyltransferase: E5Z56_05775.
- Acyl-[acyl-carrier protein] => Acyl phosphate. Acyl-[acyl-carrier protein] + Orthophosphate <=> Acyl phosphate + Acyl-carrier protein (R12240, EC 2.3.1.274). Catalysed by phosphate acyltransferase: plsX (E5Z56_11045).

This pathway is Glycerolipid metabolism - Ruminococcus bovis.
KEGG pathway ruj00561
Class: Metabolism > Lipid metabolism
